Lipid metabolism > fatty acid biosynthesis > mitochondrial fatty acid synthase (mtFAS) system > hydroxyacyl-ACP dehydratase (mtHD)
Miscanthus sinensis, MapMan bin assignment (PLAZA 5.0)

Identifier: 5.1.5.6
Parent bin: Lipid metabolism > fatty acid biosynthesis > mitochondrial fatty acid synthase (mtFAS) system

Genes assigned to this bin (2):
- Misin05G176200
- Misin12G010200
